Glutathione biosynthesis

Organism: Glycine soja
Source: Plant Reactome R-GSO-1119483

Inferred computationally, by protein orthology, from the curated rice pathway; names of forms and residue numbers follow that pathway's proteins.

Parent pathway: Cofactor biosyntheses

Steps:

Step 1: glutathione synthetase
Equation: gGluCys + ATP + Gly -> GSH + Pi + ADP
Takes place in: cytosol
Catalyst: Homologues of glutathione synthetase (LOC_OS12G34380.1), glutathione synthase activity (EC 6.3.2.3)
Where:
  gGluCys = L-gamma-glutamyl-L-cysteinate(1-)
  Gly = glycine zwitterion
  GSH = glutathionate(1-)
  Homologues of glutathione synthetase (LOC_OS12G34380.1) = any of LOC114398903, LOC114399769, LOC114400144, LOC114407632

Genes (4): LOC114398903, LOC114399769, LOC114400144, LOC114407632